One subsystem of AGORA2 Escherichia fergusonii ATCC 35469, a genome-scale metabolic model of Escherichia fergusonii ATCC 35469, version 2.01: 13 reactions and 10 genes.

1. ATP phosphoribosyltransferase, EC 2.4.2.17
   ATP + 5-Phospho-alpha-D-ribose 1-diphosphate => Diphosphate + 1-(5-Phosphoribosyl)-ATP  (cytosol)
   Genes: 585054.5.2021_1.peg

2. phosphoribosyl-ATP pyrophosphatase, EC 3.6.1.31
   H2O + 1-(5-Phosphoribosyl)-ATP => H+ + Diphosphate + 1-(5-Phosphoribosyl)-AMP  (cytosol)
   Genes: 585054.5.2028_5_4.peg

3. phosphoribosyl-AMP cyclohydrolase, EC 3.5.4.19
   H2O + 1-(5-Phosphoribosyl)-AMP => 1-(5-Phosphoribosyl)-5-[(5-phosphoribosylamino)methylideneamino]imidazole-4-carboxamide  (cytosol)
   Genes: 585054.5.2028_5_4.peg

4. 1-(5-phosphoribosyl)-5-[(5-phosphoribosylamino)methylideneamino)imidazole-4-carboxamide isomerase, EC 5.3.1.16
   1-(5-Phosphoribosyl)-5-[(5-phosphoribosylamino)methylideneamino]imidazole-4-carboxamide <=> 5-[(5-phospho-1-deoxyribulos-1-ylamino)methylideneamino]-1-(5-phosphoribosyl)imidazole-4-carboxamide  (cytosol)
   Genes: 585054.5.2026_6.peg

5. Imidazole-glycerol-3-phosphate synthase, EC 2.4.2.-
   L-glutamine + 5-[(5-phospho-1-deoxyribulos-1-ylamino)methylideneamino]-1-(5-phosphoribosyl)imidazole-4-carboxamide => 5-Amino-1-(5-Phospho-D-ribosyl)imidazole-4-carboxamide + D-erythro-1-(Imidazol-4-yl)glycerol 3-phosphate + L-glutamate + H+  (cytosol)
   Genes: 585054.5.2025_7.peg

6. imidazoleglycerol-phosphate dehydratase, EC 4.2.1.19
   D-erythro-1-(Imidazol-4-yl)glycerol 3-phosphate => H2O + 3-(Imidazol-4-yl)-2-oxopropyl phosphate  (cytosol)
   Genes: 585054.5.2024_11_8.peg

7. Histidinol-phosphate aminotransferase (EC 2.6.1.9)
   2-Oxoglutarate + L-Histidinol phosphate <=> L-glutamate + 3-(Imidazol-4-yl)-2-oxopropyl phosphate  (cytosol)
   Genes: 585054.5.2023_9.peg

8. formimidoylglutamase, EC 3.5.3.8
   N-Formimidoyl-L-glutamate + H2O + H+ => Formamide + L-glutamate  (cytosol)
   Genes: g.2499.peg.2510

9. histidinol-phosphatase, EC 3.1.3.15
   H2O + L-Histidinol phosphate => L-Histidinol + phosphate  (cytosol)
   Genes: 585054.5.2024_11_8.peg

10. histidinol dehydrogenase, EC 1.1.1.23
   H2O + L-Histidinol + 2 NAD+ => 3 H+ + L-histidine + 2 NADH  (cytosol)
   Genes: 585054.5.2022_15.peg

11. Histidine Decarboxylase, EC 4.1.1.22, 4.1.1.28
   H+ + L-histidine => CO2 + Histamine  (cytosol)
   Genes: g.2499.peg.2178

12. L-histidinol:NAD+ oxidoreductase
   L-Histidinol + NAD+ <=> H+ + L-Histidinal + NADH  (cytosol)
   Genes: g.2499.peg.1194 or g.2499.peg.1194

13. L-histidinal:NAD+ oxidoreductase
   H2O + L-Histidinal + NAD+ => 2 H+ + L-histidine + NADH  (cytosol)
   Genes: g.2499.peg.1194 or g.2499.peg.1194

Subsystem: Histidine metabolism